Organism: Eudyptes chrysocome. Proteins placed by automatic annotation (unreviewed entries).

Sub-pathway: L-glutamate from L-proline
Step 2 of 2: L-glutamate gamma-semialdehyde dehydrogenase (EC 1.2.1.88). Genes: Aldh4a1 (FQV12_0008628, A0A8J4NYG5)
  L-glutamate 5-semialdehyde + NAD(+) + H2O = L-glutamate + NADH + 2 H(+) [RHEA:30235]

Pathway: L-proline degradation into L-glutamate (amino-acid degradation) in Eudyptes chrysocome.
